Pathway: Galactose metabolism - Tistrella mobilis
KEGG pathway tmo00052
Organism: Tistrella mobilis (Prokaryotes > Bacteria > Alphaproteobacteria > Tistrella)
The steps and any description are KEGG's general ones. This genome's genes are matched to them by orthology.
Class: Metabolism > Carbohydrate metabolism

## Reactions
- D-Galactose <=> alpha-D-Galactose (R10619, EC 5.1.3.3). Catalysed by aldose 1-epimerase: TMO_a0249.
- 2-Dehydro-3-deoxy-D-galactonate => 2-Dehydro-3-deoxy-6-phospho-D-galactonate. ATP + 2-Dehydro-3-deoxy-D-galactonate <=> ADP + 2-Dehydro-3-deoxy-6-phospho-D-galactonate (R03387, EC 2.7.1.58). Catalysed by 2-dehydro-3-deoxygalactonokinase: dgoK (TMO_3367).
- 2-Dehydro-3-deoxy-6-phospho-D-galactonate => D-Glyceraldehyde 3-phosphate. 2-Dehydro-3-deoxy-6-phospho-D-galactonate <=> Pyruvate + D-Glyceraldehyde 3-phosphate (R01064, EC 4.1.2.21). Catalysed by 2-dehydro-3-deoxyphosphogalactonate aldolase: dgoA (TMO_3368).
- D-Galactose => D-Galactono-1,4-lactone. D-Galactose + NAD+ <=> D-Galactono-1,4-lactone + NADH + H+ (R01094, EC 1.1.1.48). Catalysed by D-galactose 1-dehydrogenase: TMO_a0253.
- D-Galactose => D-Galactono-1,4-lactone. D-Galactose + NADP+ <=> D-Galactono-1,4-lactone + NADPH + H+ (R01097, EC 1.1.1.48). Catalysed by D-galactose 1-dehydrogenase: TMO_a0253.
- alpha-D-Glucose <=> alpha-D-Glucose 6-phosphate. ATP + alpha-D-Glucose <=> ADP + alpha-D-Glucose 6-phosphate (R01786, EC 2.7.1.2). Catalysed by glucokinase: glk (TMO_1348).
- Sucrose => D-Glucose + D-Fructose. Sucrose + H2O <=> D-Fructose + D-Glucose (R00801, EC 3.2.1.20). Catalysed by alpha-glucosidase: aglA (TMO_c0636).
- D-Glucose 1-phosphate <=> UDP-glucose. UTP + D-Glucose 1-phosphate <=> Diphosphate + UDP-glucose (R00289, EC 2.7.7.9). Catalysed by UTP--glucose-1-phosphate uridylyltransferase: exoN (TMO_0577).
